leucopelargonidin and leucocyanidin biosynthesis

Organism: Eucalyptus grandis
Source: EgrandisCyc enzyme list, placed on PMN pathways by enzyme name (computationally predicted pathway/genome database)

Steps:
1. (+)-dihydrokaempferol + NADPH + dioxygen => (+)-taxifolin + NADP+ + H2O (EC 1.14.13.21; RXN-525)
   enzyme: flavonoid 3'-monooxygenase, encoded by Eucgr.H04642, Eucgr.G01318, Eucgr.D02644, Eucgr.F04403, Eucgr.F04405, Eucgr.F04404, Eucgr.B00579, Eucgr.B00578, Eucgr.B00582, Eucgr.B00627, Eucgr.B00580, Eucgr.E00023, Eucgr.L02378, Eucgr.J02808
2. (2S)-eriodictyol + dioxygen + 2-oxoglutarate => (+)-taxifolin + CO2 + succinate (EC 1.14.11.9; RXN-7775)
   no enzyme is linked to this step in the database
3. (+)-taxifolin + NADPH + 2 H+ => (2R,3S,4S)-leucocyanidin + NADP+ (EC 1.1.1.219; RXN-600)
   enzyme: dihydroflavonol 4-reductase, encoded by Eucgr.G03351, Eucgr.G03342, Eucgr.G00052, Eucgr.A00414, Eucgr.D02358, Eucgr.F01589, Eucgr.F03417, Eucgr.B03694
   follows step 1
4. (+)-dihydrokaempferol + NADPH + H+ => (2R,3S,4S)-leucopelargonidin + NADP+ (EC 1.1.1.219; DIHYDROKAEMPFEROL-4-REDUCTASE-RXN)
   no enzyme is linked to this step in the database

Genes (22): Eucgr.H04642, Eucgr.G01318, Eucgr.D02644, Eucgr.F04403, Eucgr.F04405, Eucgr.F04404, Eucgr.B00579, Eucgr.B00578, Eucgr.B00582, Eucgr.B00627, Eucgr.B00580, Eucgr.E00023, Eucgr.L02378, Eucgr.J02808, Eucgr.G03351, Eucgr.G03342, Eucgr.G00052, Eucgr.A00414, Eucgr.D02358, Eucgr.F01589, Eucgr.F03417, Eucgr.B03694

Identifier: PWY1F-823
Pathway class: Leucoanthocyanidin (flavan-3,4-diols) Biosynthesis
Linked pathways: proanthocyanidins biosynthesis from flavanols -> anthocyanin biosynthesis; (2R,3S,4S)-leucocyanidin -> proanthocyanidins biosynthesis from flavanols -> anthocyanin biosynthesis; (2R,3S,4S)-leucopelargonidin -> proanthocyanidins biosynthesis from flavanols -> anthocyanin biosynthesis; (+)-dihydrokaempferol -> flavonoid biosynthesis; (2S)-naringenin -> flavonoid biosynthesis
Evidence in the reference record: experimental
References: PMID 12828368, 12435592, 15720617, 11402179, 11287230, 10504566, 10536025, 8223617, 8685272, 11030432

Summary (from the reference record of this pathway):
General background: Leucoanthocyanidins such as leucopelargonidin and leucocyanidin are colorless intermediates in the biosynthetic course to build up the corresponding colored anthocyanins (anthocyanin biosynthesis) [PMID 12828368]. Leucoanthocyanidins are compounds at a branch-point embedded in that metabolic sequence. They either can be oxidized to form anthocyanins or can be reduced to serve as precursors for catechins and proanthocyanins (proanthocyanidins biosynthesis from flavanols) [PMID 12435592] [PMID 15720617]. As such leucoanthocyanidins represent an important regulatory point to feed a range of flavonoid subclasses of diverse biological properties [PMID 11402179]. Flavonoids are extensively modified by a number of reactions such as hydroxylation, methylation, glycosylation and acylation. The hydroxylation of the flavonoid B-ring at the 3',4' or 5' position leads to a variety of flavonoids contributing to different colors of flowers and seeds [PMID 11287230]. The monohydroxylated leucopelargonidin and the dihydroxylated leucocyanidin give rise to anthocyanins adding red/pink colors to a broad variety of plants, including Arabidopsis thaliana [PMID 10504566] [PMID 10536025]. About the pathway: Leucopelargonidin and leucocyanidin derive from dihydrokaempferol and dihydroquercetin, respectively which, in turn are either formed by a Fe2+/oxoglutarate-dependent hydroxylation of naringenin to generate dihydrokaempferol and eriodictyol to make dihydroquercetin [PMID 8223617] [PMID 8685272] or a cytochrome P450-dependent monooxygenase (flavonoid 3'hydroxylase) which hydroxylates dihydrokaempferol to form dihydroquercetin [PMID 11030432]. The discernible step in the biosynthetic route towards leucoanthocyanidins is the stereospecific reduction of (2R,3R)-dihydroflavonols carried out by dihydroflavonol 4-reductase. The enzyme exhibits a pronounced substrate specificity which determines a visible pattern of anthocyanins, catechins and proanthocyanidins indicative for certain species [PMID 12435592]. The lack of the B-ring modifying enzyme flavonoid 3',5'-hydroxylase catalyzing the formation of 3',4',5'-pentahydroxylated compounds and derivatives thereof (e.g. dihydromyricetin) in Arabidopsis [PMID 10536025] prevents the biosynthesis of the glucosylated anthocyanidins delphinidin, petunidin and malvidin, contributing to the blue/violet colors in plants (compare leucodelphinidin biosynthesis).
